Fatty acid biosynthesis in Clostridium putrefaciens

Class: Lipid metabolism. Proteins placed by automatic annotation (unreviewed entries).

Other members. Genes: acpP (NCTC9836_01606, A0A381J982)
